Organism: Miscanthus sinensis
Source: MapMan bin assignment (PLAZA 5.0)

Genes assigned to this bin (9):
Misin02G347800, Misin03G141400, Misin03G242300, Misin04G157800, Misin04G254500, Misin07G323900, Misin16G262600, Misin17G267700, MisinT394200

MapMan bin: Carbohydrate metabolism > nucleotide sugar biosynthesis > UDP-D-glucose 4-epimerase
Identifier: 3.13.8
Parent bin: Carbohydrate metabolism > nucleotide sugar biosynthesis
